Lelliottia_amnigena_S34_bc34_testmultiplegenomes (TheMEMOLab/SalmonMicrobialGenomeAtlas_SMGA): Exchange/demand reaction
Organism: Lelliottia amnigena
153 reactions.
The model file names no subsystems; reactions are grouped by the subsystem or pathway that their identifiers have in BiGG, VMH, KEGG or MetaCyc, so a group may be only a fragment of its pathway.

- ATP + H2O => H+ + ADP + Phosphate in the cytosol. DM_atp_c_, no gene assigned.
Boundary reactions, cytosol, both ways: 4,5-dihydroxy-2,3-pentanedione; Biomass: total.
Boundary reactions, extracellular space, both ways: 2-Dehydro-3-deoxy-D-gluconate; 4-Hydroxybenzoate; Acetate; N-Acetyl-D-glucosamine; Adenine; Adenosine; Adenosylcobalamin; 2-Oxoglutarate; D-Alanine; L-Alanine; D-Alanyl-D-alanine; S-Adenosyl-L-methionine; L-Arabinose; Arbutin; L-Arginine; L-Asparagine; Arsenite; L-Aspartate; Biotin; Butanesulfonate; Calcium; Cob(I)alamin; Cadmium; Cellobiose; Cys Gly; N,N'-diacetylchitobiose; Citrate; Chloride; CO2; Co2+; Copper; L-Cysteine; Cytidine; Deoxyadenosine; Deoxycytidine; Deoxyguanosine; Deoxyinosine; Deoxyuridine; Ethanesulfonate; Fe2+; Iron (Fe3+); Ferrichrome; Folate; Formate; D-Fructose; L-Fucose 1-phosphate; Fumarate; D-Glucose 6-phosphate; D-Galactose; D-Galactonate; Galactitol; D-Galacturonate; D-Glucosamine; D-Glucose; D-Gluconate; D-Glucarate; D-Glucuronate; L-Glutamine; L-Glutamate; Glycine; Glycine betaine; Glycerol; Glycerol 3-phosphate; glycys; Guanosine; Reduced glutathione; H+; Hydrogen; H2O; Hexadecanoate (n-C16:0); Hexanesulfonate; Mercury charged 2; L-Histidine; Hypoxanthine; L-Isoleucine; Inosine; Isethionic acid; Potassium; L-Lactate; Lactose; L-Leucine; L-Lysine; D-Malate; L-Malate; Maltose; Maltohexaose; Maltotriose; D-Mannose; D-Mannose 6-phosphate; Methanol; D-Methionine; L-Methionine; L-methionine-R-sulfoxide; L-Methionine Sulfoxide; Magnesium; Manganese; D-Mannitol; Methanesulfonate; Sodium; Nicotinate; Ammonium; Nickel; NMN; Nitrite; Nitrate; O2; Octadecanoate (n-C18:0); Ornithine; Pb; L-Phenylalanine; Protoheme; Phosphate; pnto_R; Diphosphate; Phenylpropanoate; ppn; L-Proline; Putrescine; Pyridoxal; Pyruvate; Ubiquinone-8; D-Ribose; Riboflavin; L-Rhamnose; Salicin; D-Sorbitol; D-Serine; L-Serine; Shikimate; Sulfate; Spermidine; Succinate; Sucrose; Sulfoacetate; Thiamin; L-Threonine; Thymine; Thymidine; Trehalose; L-Tryptophan; Thiosulfate; Tetradecanoate (n-C14:0); L-Tyrosine; Uracil; Urea; Uridine; L-Valine; Xanthine; D-Xylose; Zinc.